Organism: Sequoiadendron giganteum
Source: MapMan bin assignment (PLAZA 5.0)

Genes assigned to this bin (1):
- SEGI_05584

MapMan bin: Multi-process regulation > SnRK1-kinase regulatory system > SnRK1 protein kinase complex > catalytic subunit alpha
Identifier: 27.3.1.1
Parent bin: Multi-process regulation > SnRK1-kinase regulatory system > SnRK1 protein kinase complex
